# Other glycan degradation - Vicia villosa (hairy vetch)
KEGG pathway vvo00511
Organism: Vicia villosa (hairy vetch) (Eukaryotes > Plants > Eudicots > Pea family)
The steps and any description are KEGG's general ones. This genome's genes are matched to them by orthology.
Class: Metabolism > Glycan biosynthesis and metabolism

[Genes]
131639107: beta-galactosidase [K01190; EC 3.2.1.23]
131609843: alpha-mannosidase At3g26720-like [K01191; EC 3.2.1.24]
131640866: alpha-mannosidase [K01191; EC 3.2.1.24]
131638111: cytosolic endo-beta-N-acetylglucosaminidase 1-like [K01227; EC 3.2.1.96]
131661973: cytosolic endo-beta-N-acetylglucosaminidase 1-like [K01227; EC 3.2.1.96]
131593449: N4-(beta-N-acetylglucosaminyl)-L-asparaginase [K01444; EC 3.5.1.26]
131653909: beta-galactosidase 17-like isoform X1 [K12309; EC 3.2.1.23]
131654207: beta-galactosidase 17-like [K12309; EC 3.2.1.23]
131594957: beta-hexosaminidase 2-like [K12373; EC 3.2.1.52]
131629660: beta-hexosaminidase 1-like [K12373; EC 3.2.1.52]
131629661: beta-hexosaminidase 1-like [K12373; EC 3.2.1.52]
131639563: beta-hexosaminidase 2-like [K12373; EC 3.2.1.52]
131640442: beta-hexosaminidase 1-like [K12373; EC 3.2.1.52]
131645840: beta-hexosaminidase 1-like [K12373; EC 3.2.1.52]
131649078: beta-hexosaminidase 1-like [K12373; EC 3.2.1.52]
